# Hsd3b1
Organism: Rattus norvegicus (translated from human by orthology)
Identifier: P22071
Protein name: 3 beta-hydroxysteroid dehydrogenase/Delta 5-->4-isomerase type 1

Regulation collected from pathway and interaction resources:
Creb1 (Cyclic AMP-responsive element-binding protein 1) activates Hsd3b1 [SPIKE; PMID 21826657]
Crtc2 (CREB-regulated transcription coactivator 2) activates Hsd3b1 [SPIKE; PMID 21826657]
Signalling regulators without a cited paper, each activates Hsd3b1: Nr4a1, Nr5a2 [Wang]
Nr4a1 (Nuclear receptor subfamily 4 group A member 1) induces transcription of Hsd3b1 [ExTRI, GEREDB, JASPAR, SIGNOR, TRRUST, DoRothEA confidence A; PMID 15208301, 15498889, 15615861, 15666793, 19022561, 20083153, 23874725]
Nr5a1 (Steroidogenic factor 1) induces transcription of Hsd3b1 [ARACNe-GTEx, ExTRI, IntAct, SIGNOR, TFactS, TRRD, TRRUST, DoRothEA confidence A; PMID 15615861, 15928316, 19022561, 22615892, 23530236, 23874725]
Nr5a2 (Nuclear receptor subfamily 5 group A member 2) induces transcription of Hsd3b1 [ExTRI, SIGNOR, TRRUST, DoRothEA confidence D; PMID 14671206, 15928316, 19022561, 23874725]
Nr3c1 induces transcription of Hsd3b1 [ExTRI, NTNU.Curated; PMID 12429139, 23831357]
A6HC66 induces transcription of Hsd3b1 [Pavlidis2021; PMID 18930903]
Eno1-ps1 induces transcription of Hsd3b1 [ExTRI, TRRUST; PMID 15642786]
Eno1-ps20 induces transcription of Hsd3b1 [ExTRI, TRRUST; PMID 15642786]
Fos (Protein c-Fos) induces transcription of Hsd3b1 [SIGNOR; PMID 19022561]
Jun (Transcription factor Jun) induces transcription of Hsd3b1 [SIGNOR; PMID 19022561]
Nr1h4 induces transcription of Hsd3b1 [ARACNe-GTEx, ExTRI, GEREDB, TRRUST, DoRothEA confidence D; PMID 19059462]
Sf1 induces transcription of Hsd3b1 [TRRUST; PMID 23874725]
Sp1 (Transcription factor Sp1) induces transcription of Hsd3b1 [DoRothEA-A, HTRI, HTRIdb, TRRUST, DoRothEA confidence A; PMID 8584035]
Yy1 induces transcription of Hsd3b1 [DoRothEA-A, ExTRI, HTRI, HTRIdb, NTNU.Curated, SIGNOR, TRRUST, DoRothEA confidence A; PMID 15291746]